# Chromatin organisation > DNA methylation > ROS1-mediated DNA demethylation > ROS1-recruitment complex

Organism: Zostera marina
Source: MapMan bin assignment (PLAZA 5.0)

Chromatin organisation > DNA methylation > ROS1-mediated DNA demethylation > ROS1-recruitment complex > component IDM1 (1):
- Zosma01g42460

Chromatin organisation > DNA methylation > ROS1-mediated DNA demethylation > ROS1-recruitment complex > transposon-derived factor HDP1 (1):
Zosma06g26730

Identifier: 12.5.3.2
Parent bin: Chromatin organisation > DNA methylation > ROS1-mediated DNA demethylation
Child terms with annotated genes: Chromatin organisation > DNA methylation > ROS1-mediated DNA demethylation > ROS1-recruitment complex > component IDM1 (1); Chromatin organisation > DNA methylation > ROS1-mediated DNA demethylation > ROS1-recruitment complex > transposon-derived factor HDP1 (1)
